Tetrahydrofolate biosynthesis in Georgenia satyanarayanai

Class: Cofactor biosynthesis. Proteins placed by automatic annotation (unreviewed entries).

Sub-pathway: 2-amino-4-hydroxy-6-hydroxymethyl-7,8-dihydropteridine diphosphate from 7,8-dihydroneopterin triphosphate
Step 4 of 4: 2-amino-4-hydroxy-6-hydroxymethyldihydropteridine diphosphokinase (EC 2.7.6.3); dihydroneopterin aldolase (EC 4.1.2.25). Genes: SAMN05216184_10641 (A0A2Y9ACX6)
  6-hydroxymethyl-7,8-dihydropterin + ATP = (7,8-dihydropterin-6-yl)methyl diphosphate + AMP + H(+) [RHEA:11412]
  7,8-dihydroneopterin = 6-hydroxymethyl-7,8-dihydropterin + glycolaldehyde [RHEA:10540]

Sub-pathway: 7,8-dihydrofolate from 2-amino-4-hydroxy-6-hydroxymethyl-7,8-dihydropteridine diphosphate and 4-aminobenzoate
Step 1 of 2: dihydropteroate synthase (EC 2.5.1.15). Genes: SAMN05216184_10640 (A0A2Y9C639)
  (7,8-dihydropterin-6-yl)methyl diphosphate + 4-aminobenzoate = 7,8-dihydropteroate + diphosphate [RHEA:19949]

Sub-pathway: 5,6,7,8-tetrahydrofolate from 7,8-dihydrofolate
Step 1 of 1: dihydrofolate reductase (EC 1.5.1.3). Genes: SAMN05216184_104248 (A0A2Y9BXE2)
  (6S)-5,6,7,8-tetrahydrofolate + NADP(+) = 7,8-dihydrofolate + NADPH + H(+) [RHEA:15009]
